One subsystem of KBase model GCF_000217715.1, a genome-scale metabolic model of Halopiger xanaduensis SH-6: 10 reactions.
The model file names no subsystems; reactions are grouped by the subsystem or pathway that their identifiers have in BiGG, VMH, KEGG or MetaCyc, so a group may be only a fragment of its pathway.

- ATP + heptosyl-heptosyl-kdo2-lipidA => ADP + 4 H+ + phospho-heptosyl-heptosyl-kdo2-lipidA in the cytosol. LPS heptose kinase I (LPS core synthesis), no gene assigned.
- ADP-L-glycero-D-manno-heptose + phospho-heptosyl-heptosyl-kdo2-lipidA => ADP + heptosyl-phospho-heptosyl-heptosyl-kdo2-lipidA in the cytosol. heptosyltransferase III (LPS core synthesis), no gene assigned.
- ATP + heptosyl-phospho-heptosyl-heptosyl-kdo2-lipidA => ADP + H+ + phospho-heptosyl-phospho-heptosyl-heptosyl-kdo2-lipidA in the cytosol. LPS heptose kinase II (LPS core synthesis), no gene assigned.
- CMP-KDO + phospho-heptosyl-phospho-heptosyl-heptosyl-kdo2-lipidA => CMP + H+ + kdo-phospho-heptosyl-phospho-heptosyl-heptosyl-kdo2-lipidA in the cytosol. 3-deoxy-D-manno-octulosonic acid transferase III (LPS core biosynthesis), no gene assigned.
- 4 H+ + dTDP-rhamnose + kdo-phospho-heptosyl-phospho-heptosyl-heptosyl-kdo2-lipidA => dTDP + inner core oligosaccharide lipid A in the cytosol. rhamnosyltransferase I (LPS core biosynthesis), no gene assigned.
- UDP-glucose + inner core oligosaccharide lipid A => UDP + 4 H+ + glucosyl-inner core oligosaccharide lipid A in the cytosol. glucosyltransferase I (LPS core synthesis), no gene assigned.
- UDP-glucose + glucosyl-inner core oligosaccharide lipid A => UDP + galactosyl-glucosyl-inner core oligosaccharide lipid A in the cytosol. galactosyltransferase I (LPS core synthesis), no gene assigned.
- UDP-glucose + galactosyl-glucosyl-inner core oligosaccharide lipid A => UDP + glucosyl-galactosyl-glucosyl-inner core oligosaccharide lipid A in the cytosol. glucosyltransferase II (LPS core synthesis), no gene assigned.
- UDP-glucose + glucosyl-galactosyl-glucosyl-inner core oligosaccharide lipid A => UDP + glucosyl-glucosyl-galactosyl-glucosyl-inner core oligosaccharide lipid A in the cytosol. glucosyltransferase III (LPS core synthesis), no gene assigned.
- ADP-L-glycero-D-manno-heptose + glucosyl-glucosyl-galactosyl-glucosyl-inner core oligosaccharide lipid A => ADP + core oligosaccharide lipid A in the cytosol. heptosyltransferase IV (LPS core synthesis), no gene assigned.

Subsystem: Lipopolysaccharide Biosynthesis / Recycling